Entner-Doudoroff pathway in Dokdonia 4H-3-7-5

Genome GCF_000212355.1 (Bacteroidota); 1 of 1 orthologous groups present.

- Eda, 2-keto-3-deoxy-6-phosphogluconate aldolase (COG0800; EC 4.1.2.14): KRODI_RS01495 (WP_013749799.1, 223 aa)
  2-dehydro-3-deoxy-6-phospho-D-gluconate = D-glyceraldehyde 3-phosphate + pyruvate
